beta-Alanine metabolism - Marinitoga sp. 1137
KEGG pathway marn00410
Organism: Marinitoga sp. 1137 (Prokaryotes > Bacteria > Thermotogota > Marinitoga)
Genes are placed on KEGG's reference pathway by orthology. The organism may not use every step.
Only part of this genome's gene assignments is listed here.
Class: Metabolism > Metabolism of other amino acids

Reactions
* beta-Alanine => Pantothenate. ATP + (R)-Pantoate + beta-Alanine <=> AMP + Diphosphate + Pantothenate (R02473, EC 6.3.2.1). Catalysed by pantoate--beta-alanine ligase: LN42_07940.
* L-Aspartate => beta-Alanine. L-Aspartate <=> beta-Alanine + CO2 (R00489, EC 4.1.1.11). Catalysed by aspartate 1-decarboxylase: LN42_04150.
* 5,6-Dihydrouracil <=> Uracil. 5,6-Dihydrouracil + NAD+ <=> Uracil + NADH + H+ (R00977, EC 1.3.1.1). Catalysed by dihydropyrimidine dehydrogenase (NAD+) subunit PreA: LN42_06090.
* 5,6-Dihydrouracil <=> 3-Ureidopropionate. 5,6-Dihydrouracil + H2O <=> 3-Ureidopropionate (R02269, EC 3.5.2.2). Catalysed by dihydropyrimidinase: LN42_09075.
